L-valine biosynthesis in Paenarthrobacter aurescens TC1

Class: Amino-acid biosynthesis. Proteins placed by automatic annotation (unreviewed entries).

Sub-pathway: L-valine from pyruvate
Step 1 of 4: acetolactate synthase (EC 2.2.1.6). Genes: ilvN (AAur_2508, A1R7M0), ilvB (AAur_2509, A1R7M1)
  2 pyruvate + H(+) = (2S)-2-acetolactate + CO2 [RHEA:25249]
Step 2 of 4: ketol-acid reductoisomerase (NADP(+)) (EC 1.1.1.86); ketol-acid reductoisomerase [NAD(P)(+)] (EC 1.1.1.383). Genes: ilvC (AAur_2507, A1R7L9)
  (2R)-2,3-dihydroxy-3-methylbutanoate + NADP(+) = (2S)-2-acetolactate + NADPH + H(+) [RHEA:22068]
  (2R,3R)-2,3-dihydroxy-3-methylpentanoate + NADP(+) = (S)-2-ethyl-2-hydroxy-3-oxobutanoate + NADPH + H(+) [RHEA:13493]
Step 3 of 4: dihydroxy-acid dehydratase (EC 4.2.1.9). Genes: ilvD (AAur_2510, A1R7M2)
  (2R)-2,3-dihydroxy-3-methylbutanoate = 3-methyl-2-oxobutanoate + H2O [RHEA:24809]
  (2R,3R)-2,3-dihydroxy-3-methylpentanoate = (S)-3-methyl-2-oxopentanoate + H2O [RHEA:27694]
Step 3 of 4: dihydroxy-acid dehydratase (EC 4.2.1.9). Genes: ilvD (AAur_0356, A1R1Q9)
  (2R,3R)-2,3-dihydroxy-3-methylpentanoate = (S)-3-methyl-2-oxopentanoate + H2O [RHEA:27694]
  (2R)-2,3-dihydroxy-3-methylbutanoate = 3-methyl-2-oxobutanoate + H2O [RHEA:24809]
Step 4 of 4: branched-chain-amino-acid transaminase (EC 2.6.1.42). Genes: ilvE (AAur_2497, A1R7K9)
  L-valine + 2-oxoglutarate = 3-methyl-2-oxobutanoate + L-glutamate [RHEA:24813]
  L-leucine + 2-oxoglutarate = 4-methyl-2-oxopentanoate + L-glutamate [RHEA:18321]
  L-isoleucine + 2-oxoglutarate = (S)-3-methyl-2-oxopentanoate + L-glutamate [RHEA:24801]
